MapMan bin: RNA biosynthesis > transcriptional regulation > C2C2 transcription factor superfamily > transcription factor (DOF)
Species: Anthoceros agrestis
Database: MapMan bin assignment (PLAZA 5.0)
Identifier: 15.5.1.5
Parent bin: RNA biosynthesis > transcriptional regulation > C2C2 transcription factor superfamily

Genes assigned to this bin (2):
- AagrBONN_evm.TU.Sc2ySwM_368.2193
- AagrBONN_evm.TU.Sc2ySwM_368.3002
